Gut microbiome atlas model msp_1556: Cyanoamino acid metabolism
Organism: Holdemania filiformis (metagenomic species pangenome msp_1556)
4 reactions.
The model file names no subsystems; reactions are grouped by the subsystem or pathway that their identifiers have in BiGG, VMH, KEGG or MetaCyc, so a group may be only a fragment of its pathway.

reaction | equation | compartment | EC | gene rule | PMID
amygdalin beta-glucosidase | H2O + (R)-Amygdalin => D-Glucose + (R)-Prunasin | cytosol | 3.2.1.117 | - | -
(R)-Prunasin beta-D-glucohydrolase | H2O + (R)-Prunasin => D-Glucose + Mandelonitrile | cytosol | 3.2.1.118 | - | -
(5-Glutamyl)-peptide:amino-acid 5-glutamyltransferase | L-Glutamate + L-3-Cyanoalanine <=> H2O + gamma-Glutamyl-beta-cyanoalanine | cytosol | 2.3.2.2 | - | -
gamma-Glutamyl-beta-aminopropiononitrile amidohydrolase | L-Glutamate + 3-Aminopropiononitrile <=> H2O + gamma-Glutamyl-3-aminopropiononitrile | cytosol | 2.3.2.2 | - | -